Organism: Sinomonas atrocyanea KCTC 3377, genome GCF_001577305.1 (Actinomycetota); 13 of 15 orthologous groups of one pathway present.

- AccA, Acetyl-CoA carboxylase alpha subunit (COG0825; EC 6.4.1.2): SA2016_RS00380 (WP_066494206.1, 508 aa)
  hydrogencarbonate + acetyl-CoA + ATP = malonyl-CoA + ADP + phosphate + H(+)
- AccB, Biotin carboxyl carrier protein (COG0511): SA2016_RS18645 (WP_066501098.1, 179 aa), SA2016_RS19710 (WP_066501551.1, 81 aa)
- AccC, Biotin carboxylase (COG0439; EC 6.3.4.14): SA2016_RS19705 (WP_066501549.1, 450 aa)
  N(6)-biotinyl-L-lysyl-[protein] + hydrogencarbonate + ATP = N(6)-carboxybiotinyl-L-lysyl-[protein] + ADP + phosphate + H(+)
- AccD, Acetyl-CoA carboxylase beta subunit (COG0777; EC 6.4.1.2): SA2016_RS00380 (WP_066494206.1, 508 aa)
  hydrogencarbonate + acetyl-CoA + ATP = malonyl-CoA + ADP + phosphate + H(+)
- FabD, Malonyl CoA-acyl carrier protein transacylase (COG0331; EC 2.3.1.39): SA2016_RS11790 (WP_066498242.1, 314 aa)
  holo-[ACP] + malonyl-CoA = malonyl-[ACP] + CoA
- FabH, 3-oxoacyl-[acyl-carrier-protein] synthase III (COG0332; EC 2.3.1.41;EC 2.3.1.180): SA2016_RS11795 (WP_066498243.1, 353 aa), SA2016_RS19645 (WP_244932795.1, 340 aa)
  a fatty acyl-[ACP] + malonyl-[ACP] + H(+) = a 3-oxoacyl-[ACP] + holo-[ACP] + CO2; malonyl-[ACP] + acetyl-CoA + H(+) = 3-oxobutanoyl-[ACP] + CO2 + CoA
- FabG, 3-oxoacyl-[acyl-carrier-protein] reductase (COG1028; EC 1.1.1.100): SA2016_RS00175 (WP_066494135.1, 264 aa), SA2016_RS00400 (WP_066494213.1, 275 aa), SA2016_RS01765 (WP_066494649.1, 247 aa), SA2016_RS02120 (WP_066494763.1, 252 aa), SA2016_RS02340 (WP_066501870.1, 309 aa), SA2016_RS02860 (WP_066495067.1, 258 aa), SA2016_RS04500 (WP_066495797.1, 259 aa), SA2016_RS04770 (WP_066495943.1, 257 aa), SA2016_RS05815 (WP_066496464.1, 247 aa), SA2016_RS05820 (WP_218030616.1, 255 aa), SA2016_RS06110 (WP_066496593.1, 282 aa), SA2016_RS06115 (WP_066496595.1, 257 aa), SA2016_RS07595 (WP_066497067.1, 286 aa), SA2016_RS09900 (WP_066497687.1, 241 aa), SA2016_RS09905 (WP_066497689.1, 247 aa), SA2016_RS09965 (WP_066497712.1, 487 aa), SA2016_RS10000 (WP_066497716.1, 475 aa), SA2016_RS10245 (WP_066497784.1, 265 aa), SA2016_RS10515 (WP_066497871.1, 257 aa), SA2016_RS10905 (WP_229710779.1, 186 aa), SA2016_RS11005 (WP_066498015.1, 263 aa), SA2016_RS11075 (WP_066498035.1, 263 aa), SA2016_RS11085 (WP_066498038.1, 249 aa), SA2016_RS11165 (WP_066498064.1, 250 aa), SA2016_RS14220 (WP_066499228.1, 236 aa), SA2016_RS14240 (WP_066502607.1, 261 aa), SA2016_RS14275 (WP_066499243.1, 247 aa), SA2016_RS16120 (WP_066500013.1, 259 aa), SA2016_RS16500 (WP_066502734.1, 256 aa), SA2016_RS16915 (WP_066500344.1, 255 aa), SA2016_RS17250 (WP_066500472.1, 257 aa), SA2016_RS18255 (WP_066500909.1, 254 aa), SA2016_RS18285 (WP_066500923.1, 687 aa), SA2016_RS18300 (WP_084249633.1, 256 aa), SA2016_RS18615 (WP_066501078.1, 262 aa), SA2016_RS18640 (WP_066501094.1, 253 aa), SA2016_RS19120 (WP_066501305.1, 258 aa), SA2016_RS19375 (WP_084249666.1, 245 aa), SA2016_RS19665 (WP_066501533.1, 239 aa), SA2016_RS19670 (WP_066501536.1, 254 aa)
  a (3R)-hydroxyacyl-[ACP] + NADP(+) = a 3-oxoacyl-[ACP] + NADPH + H(+)
- FabB, 3-oxoacyl-[acyl-carrier-protein] synthase (COG0304; EC 2.3.1.41): SA2016_RS11805 (WP_066498245.1, 411 aa), SA2016_RS18360 (WP_066500952.1, 404 aa)
  a fatty acyl-[ACP] + malonyl-[ACP] + H(+) = a 3-oxoacyl-[ACP] + holo-[ACP] + CO2
- PaaJ, Acetyl-CoA acetyltransferase (COG0183; EC 2.3.1.9): SA2016_RS09335 (WP_066497543.1, 404 aa), SA2016_RS09830 (WP_066497666.1, 404 aa), SA2016_RS11160 (WP_066498063.1, 404 aa), SA2016_RS15030 (WP_066499564.1, 395 aa), SA2016_RS15265 (WP_066499677.1, 403 aa), SA2016_RS15985 (WP_066499961.1, 409 aa), SA2016_RS16200 (WP_066500051.1, 396 aa), SA2016_RS19200 (WP_066501339.1, 415 aa), SA2016_RS21435 (WP_157089156.1, 180 aa)
  2 acetyl-CoA = acetoacetyl-CoA + CoA
- FadB, 3-hydroxyacyl-CoA dehydrogenase (COG1250; EC 1.1.1.35): SA2016_RS09330 (WP_066502297.1, 715 aa), SA2016_RS15280 (WP_066499684.1, 378 aa), SA2016_RS15975 (WP_066499960.1, 289 aa), SA2016_RS16920 (WP_066500347.1, 325 aa), SA2016_RS19845 (WP_066501606.1, 317 aa)
  a (3S)-3-hydroxyacyl-CoA + NAD(+) = a 3-oxoacyl-CoA + NADH + H(+)
- CaiD, Enoyl-CoA hydratase/carnithine racemase (COG1024; EC 4.2.1.17;EC 4.2.1.149): SA2016_RS04740 (WP_218030587.1, 264 aa), SA2016_RS09330 (WP_066502297.1, 715 aa), SA2016_RS15785 (WP_066499874.1, 260 aa), SA2016_RS15980 (WP_066502707.1, 258 aa), SA2016_RS16775 (WP_066500284.1, 363 aa), SA2016_RS17680 (WP_066500664.1, 347 aa), SA2016_RS17720 (WP_066500670.1, 280 aa), SA2016_RS19515 (WP_169803093.1, 252 aa)
  (1) a 4-saturated-(3S)-3-hydroxyacyl-CoA = a (3E)-enoyl-CoA + H2O. (2) a (3S)-3-hydroxyacyl-CoA = a (2E)-enoyl-CoA + H2O; (R)-carnitinyl-CoA = crotonobetainyl-CoA + H2O
- CaiA, Acyl-CoA dehydrogenase (COG1960; EC 1.3.99.-): SA2016_RS02350 (WP_066494859.1, 393 aa), SA2016_RS02430 (WP_066494885.1, 408 aa), SA2016_RS02675 (WP_066494986.1, 378 aa), SA2016_RS02865 (WP_084249248.1, 399 aa), SA2016_RS07925 (WP_066497157.1, 395 aa), SA2016_RS08040 (WP_066497193.1, 390 aa), SA2016_RS09985 (WP_066497714.1, 691 aa), SA2016_RS10030 (WP_066502323.1, 373 aa), SA2016_RS11145 (WP_066502364.1, 396 aa), SA2016_RS11155 (WP_066498061.1, 413 aa), SA2016_RS11180 (WP_066498067.1, 399 aa), SA2016_RS12115 (WP_084249481.1, 349 aa), SA2016_RS13950 (WP_066499151.1, 569 aa), SA2016_RS15275 (WP_066499681.1, 396 aa), SA2016_RS16800 (WP_066500294.1, 400 aa), SA2016_RS17625 (WP_066500646.1, 685 aa), SA2016_RS17665 (WP_066502792.1, 400 aa)
- AcpP, Acyl carrier protein (COG0236): SA2016_RS11800 (WP_066498244.1, 81 aa)
Not found in this genome: FabA (COG0764), FabI (COG0623)

Pathway or system: Fatty acids biosynthesis.
